# beta-Lactam resistance - Halomonas profundus
KEGG pathway hpro01501
Organism: Halomonas profundus (Prokaryotes > Bacteria > other Gammaproteobacteria > Halomonas)
The steps and any description are KEGG's general ones. This genome's genes are matched to them by orthology.
Class: Human Diseases > Drug resistance: antimicrobial

Interactions and regulation (reference wiring, genes placed by orthology):
  LMS44_04160 [adeS] indirectly activates LMS44_04175 [adeB].
  LMS44_01140 [ampC] inhibits beta-Lactam antibiotics.
  beta-Lactam antibiotics inhibits LMS44_03440 [mrcA], mrdA, LMS44_08775 [ftsI] and the complex of LMS44_04175 [adeB] + LMS44_06280 [tolC].
  LMS44_19010 [penP] inhibits beta-Lactam antibiotics.
  LMS44_04165 [adeR] indirectly activates LMS44_04175 [adeB].

Genes:
  nagZ (LMS44_12395): beta-N-acetylhexosaminidase [K01207; EC 3.2.1.52]
  LMS44_01140: beta-lactamase [K01467; EC 3.5.2.6]
  LMS44_08775: penicillin-binding protein 2 [K03587; EC 3.4.16.4]
  LMS44_03440: penicillin-binding protein 1A [K05366; EC 2.4.99.28, 3.4.16.4]
  mrdA (LMS44_12975): penicillin-binding protein 2 [K05515; EC 3.4.16.4]
  LMS44_06280: TolC family outer membrane protein [K12340]
  LMS44_19010: class A beta-lactamase-related serine hydrolase [K17836; EC 3.5.2.6]
  LMS44_04160: HAMP domain-containing protein [K18143; EC 2.7.13.3]
  LMS44_04165: response regulator [K18144]
  LMS44_04175: multidrug efflux RND transporter permease subunit [K18146]

Modules complete in this genome:
  Multidrug resistance, efflux pump AdeABC (M00649)
